L-tryptophan biosynthesis in Clostridium collagenovorans DSM 3089

Class: Amino-acid biosynthesis. Proteins placed by automatic annotation (unreviewed entries).

Sub-pathway: L-tryptophan from chorismate
Step 1 of 5: anthranilate synthase (EC 4.1.3.27). Genes: trpE (SAMN02745196_00946, A0A1M5UUR2)
  chorismate + L-glutamine = anthranilate + pyruvate + L-glutamate + H(+) [RHEA:21732]
Step 2 of 5: anthranilate phosphoribosyltransferase (EC 2.4.2.18). Genes: trpD (SAMN02745196_00948, A0A1M5UV35)
  N-(5-phospho-beta-D-ribosyl)anthranilate + diphosphate = 5-phospho-alpha-D-ribose 1-diphosphate + anthranilate [RHEA:11768]
Step 3 of 5: phosphoribosylanthranilate isomerase (EC 5.3.1.24). Genes: trpF (SAMN02745196_00950, A0A1M5UV75)
  N-(5-phospho-beta-D-ribosyl)anthranilate = 1-(2-carboxyphenylamino)-1-deoxy-D-ribulose 5-phosphate [RHEA:21540]
Step 4 of 5: indole-3-glycerol-phosphate synthase (EC 4.1.1.48). Genes: trpC (SAMN02745196_00949, A0A1M5UUN5)
  1-(2-carboxyphenylamino)-1-deoxy-D-ribulose 5-phosphate + H(+) = (1S,2R)-1-C-(indol-3-yl)glycerol 3-phosphate + CO2 + H2O [RHEA:23476]
Step 5 of 5: tryptophan synthase (EC 4.2.1.20). Genes: trpB (SAMN02745196_00234, A0A1M5SNK7), trpA (SAMN02745196_00952, A0A1M5UUZ9), trpB (SAMN02745196_00951, A0A1M5UV00)
  (1S,2R)-1-C-(indol-3-yl)glycerol 3-phosphate + L-serine = D-glyceraldehyde 3-phosphate + L-tryptophan + H2O [RHEA:10532]
